Pathway: Viral life cycle - HIV-1 - Pseudomonas maumuensis
KEGG pathway pmam03250
Organism: Pseudomonas maumuensis (Prokaryotes > Bacteria > other Gammaproteobacteria > Pseudomonas)
Genes are placed on KEGG's reference pathway by orthology. The organism may not use every step.
Class: Genetic Information Processing > Information processing in viruses

[Genes]
KSS90_07290: peptidylprolyl isomerase [K03767; EC 5.2.1.8]
